EMBL GEMs Clostridium merdae Marseille P2953: Aromatic Compound degradation
Organism: Clostridium merdae Marseille P2953
6 reactions and 2 genes.
The model file names no subsystems; reactions are grouped by the subsystem or pathway that their identifiers have in BiGG, VMH, KEGG or MetaCyc, so a group may be only a fragment of its pathway.

1. 4-hydroxybenzoate--coenzyme A ligase, EC 6.2.1.27
   4-Hydroxybenzoate + ATP + CoA => AMP + Diphosphate + 4 hydroxybenoyl CoA  (cytosol)

2. Succinyl:4-hydroxybenzoate CoA transferase
   4-Hydroxybenzoate + Succinyl-CoA <=> Succinate + 4 hydroxybenoyl CoA  (cytosol)
   Genes: WP_085832480.1

3. Succinyl:benzoate CoA transferase
   4 H+ + Succinyl-CoA + Benzoate <=> Succinate + Benzoyl-CoA  (cytosol)
   Genes: WP_085832480.1

4. Benzoylsuccinyl-CoA thiolase
   CoA + 4 H+ + O-Succinylbenzoyl-CoA <=> Succinyl-CoA + Benzoyl-CoA  (cytosol)

5. Benzyl alcohol dehydrogenase, EC 1.1.1.90
   NAD+ + Benzyl alcohol <=> H+ + NADH + Benzaldehyde  (cytosol)
   Genes: WP_085833922.1

6. Benzaldehyde dehydrogenase, EC 1.2.1.29
   H2O + NAD+ + Benzaldehyde => 2 H+ + NADH + Benzoate  (cytosol)